Pathway: Cobalamin transport and metabolism - Sporomusa ovata
KEGG pathway sova04980
Organism: Sporomusa ovata (Prokaryotes > Bacteria > other Bacillota > Sporomusa)
The steps and any description are KEGG's general ones. This genome's genes are matched to them by orthology.
Only part of this genome's gene assignments is listed here.
Class: Organismal Systems > Digestive system

## Interactions and regulation (reference wiring, genes placed by orthology)
yvqK activates Cob(II)alamin by binding.
Cobamide coenzyme binds SOV_14640 [MMAA].

## Genes
acsE_1 (SOV_13230): (GenBank) 5-methyltetrahydrofolate:corrinoid\/iron-sulfur protein co-methyltransferase [K00548; EC 2.1.1.13]
metH_9 (SOV_36510): (GenBank) Methionine synthase [K00548; EC 2.1.1.13]
acsE_4 (SOV_37820): (GenBank) 5-methyltetrahydrofolate:corrinoid\/iron-sulfur protein co-methyltransferase [K00548; EC 2.1.1.13]
acsE_5 (SOV_46820): (GenBank) 5-methyltetrahydrofolate:corrinoid\/iron-sulfur protein co-methyltransferase [K00548; EC 2.1.1.13]
acsE_6 (SOV_48350): (GenBank) 5-methyltetrahydrofolate:corrinoid\/iron-sulfur protein co-methyltransferase [K00548; EC 2.1.1.13]
metH_17 (SOV_53120): (GenBank) Methionine synthase [K00548; EC 2.1.1.13]
yvqK (SOV_27190): (GenBank) Cob(I)yrinic acid a,c-diamide adenosyltransferase [K00798; EC 2.5.1.17]
SOV_14640: GTPase [K07588; EC 3.6.5.-]
